One subsystem of Gut microbiome atlas model msp_0536, a genome-scale metabolic model of unclassified Clostridiales 5 (metagenomic species pangenome msp_0536): 14 reactions.
The model file names no subsystems; reactions are grouped by the subsystem or pathway that their identifiers have in BiGG, VMH, KEGG or MetaCyc, so a group may be only a fragment of its pathway.

1. 2-Hydroxybutane-1,2,4-tricarboxylate 2-oxoglutarate-lyase, EC 2.3.3.14, 4.1.3.21
   H2O + Acetyl-CoA + 2-Oxoglutarate → CoA + H+ + Homocitrate  (cytosol)

2. L-2-Aminoadipate:2-oxoglutarate aminotransferase, EC 2.6.1.39
   2-Oxoglutarate + L-2-Aminoadipate ⇌ L-Glutamate + 2-Oxoadipate  (cytosol)

3. Acetyl-L,L-diaminopimelate aminotransferase, EC 2.6.1.-
   2-Oxoglutarate + N-acetyl-LL-2,6-diaminopimelate ⇌ L-Glutamate + L-2-Acetamido-6-oxopimelate  (cytosol)

4. N-Succinyl-L-2,6-diaminoheptanedioate:2-ocoglytarate, EC 2.6.1.17
   2-Oxoglutarate + N-Succinyl-L-2,6-diaminopimelate ⇌ L-Glutamate + N-Succinyl-L-2-amino-6-oxopimelate  (cytosol)

5. Acetyl-CoA:L-2,3,4,5-tetrahydrodipicolinate N2-acetyltransferase, EC 2.3.1.89
   H2O + Acetyl-CoA + tetrahydrodipicolinate ⇌ CoA + L-2-Acetamido-6-oxopimelate  (cytosol)

6. N6-Acetyl-LL-2,6-diaminoheptanedioate amidohydrolase, EC 3.5.1.47
   H2O + N-acetyl-LL-2,6-diaminopimelate → Acetate + LL-2,6-Diaminopimelate  (cytosol)

7. N-Succinyl-LL-2,6-diaminoheptanedioate amidohydrolase, EC 3.5.1.18
   H2O + N-Succinyl-L-2,6-diaminopimelate ⇌ Succinate + LL-2,6-Diaminopimelate  (cytosol)

8. LL-2,6-Diaminoheptanedioate 2-epimerase, EC 5.1.1.7
   LL-2,6-Diaminopimelate ⇌ meso-2,6-Diaminopimelate  (cytosol)

9. meso-2,6-Diaminoheptanedioate carboxy-lyase, EC 4.1.1.20
   H+ + meso-2,6-Diaminopimelate → CO2 + L-Lysine  (cytosol)

10. UDP-N-acetylmuramoyl-L-alanyl-D-glutamate:meso-2,6-, EC 6.3.2.13
   ATP + meso-2,6-Diaminopimelate + UDP-N-acetylmuramoyl-L-alanyl-D-glutamate → ADP + Phosphate + H+ + UDP-N-acetylmuramoyl-L-alanyl-D-gamma-glutamyl-meso-2-6-diaminopimelate  (cytosol)

11. UDP-N-acetylmuramoyl-L-alanyl-D-glutamyl-meso-2,6-, EC 6.3.2.10, 6.3.2.15
   ATP + Ala-Ala + UDP-N-acetylmuramoyl-L-alanyl-D-gamma-glutamyl-meso-2-6-diaminopimelate → ADP + Phosphate + H+ + UDP-N-acetylmuramoyl-L-alanyl-D-glutamyl-6-carboxy-L-lysyl-D-alanyl- D-alanine  (cytosol)

12. LL-2,6-diaminoheptanedioate:2-oxoglutarate aminotransferase, EC 2.6.1.83
   2-Oxoglutarate + LL-2,6-Diaminopimelate → H2O + L-Glutamate + H+ + tetrahydrodipicolinate  (cytosol)

13. 2,3,4,5-Tetrahydrodipicolinate:NAD+ oxidoreductase, EC 1.3.1.26
   NAD + tetrahydrodipicolinate ⇌ NADH + H+ + Dihydrodipicolinate  (cytosol)

14. 2,3,4,5-Tetrahydrodipicolinate:NADP+ oxidoreductase, EC 1.3.1.26
   NADP + tetrahydrodipicolinate ⇌ NADPH + H+ + Dihydrodipicolinate  (cytosol)

Subsystem: Lysine biosynthesis